Organism: Aerococcus agrisoli. Proteins placed by automatic annotation (unreviewed entries).

Sub-pathway: chorismate from D-erythrose 4-phosphate and phosphoenolpyruvate
Step 1 of 7: 3-deoxy-7-phosphoheptulonate synthase (EC 2.5.1.54). Genes: EF384_07460 (A0A3N4GHV4)
  D-erythrose 4-phosphate + phosphoenolpyruvate + H2O = 7-phospho-2-dehydro-3-deoxy-D-arabino-heptonate + phosphate [RHEA:14717]
Step 3 of 7: 3-dehydroquinate dehydratase (EC 4.2.1.10). Genes: aroD (EF384_07595, A0A3N4G7A1)
  3-dehydroquinate = 3-dehydroshikimate + H2O [RHEA:21096]
Step 4 of 7: shikimate dehydrogenase (NADP(+)) (EC 1.1.1.25). Genes: aroE (EF384_01665, A0A3N4HCN3)
  shikimate + NADP(+) = 3-dehydroshikimate + NADPH + H(+) [RHEA:17737]
Step 5 of 7: shikimate kinase (EC 2.7.1.71). Genes: aroK (EF384_02560, A0A3N4GQC4)
  shikimate + ATP = 3-phosphoshikimate + ADP + H(+) [RHEA:13121]
Step 6 of 7: 3-phosphoshikimate 1-carboxyvinyltransferase (EC 2.5.1.19). Genes: aroA (EF384_02565, A0A3N4GEU5)
  3-phosphoshikimate + phosphoenolpyruvate = 5-O-(1-carboxyvinyl)-3-phosphoshikimate + phosphate [RHEA:21256]
Step 7 of 7: chorismate synthase (EC 4.2.3.5). Genes: aroC (EF384_02570, A0A3N4GEJ1)
  5-O-(1-carboxyvinyl)-3-phosphoshikimate = chorismate + phosphate [RHEA:21020]

Pathway: chorismate biosynthesis (metabolic intermediate biosynthesis) in Aerococcus agrisoli.
